5-phospho-alpha-D-ribose 1-diphosphate biosynthesis in Hylia prasina

Class: Metabolic intermediate biosynthesis. Proteins placed by automatic annotation (unreviewed entries).

Sub-pathway: 5-phospho-alpha-D-ribose 1-diphosphate from D-ribose 5-phosphate (route I)
Step 1 of 1: ribose-phosphate diphosphokinase (EC 2.7.6.1). Genes: Prps2 (HYLPRA_R14211, A0A7K5WHZ0)
  D-ribose 5-phosphate + ATP = 5-phospho-alpha-D-ribose 1-diphosphate + AMP + H(+) [RHEA:15609]
